Propanoate degradation in Microbacterium oxydans

Class: Organic acid metabolism. Proteins placed by automatic annotation (unreviewed entries).

Member: aconitate hydratase (EC 4.2.1.3). Genes: acnA (RS83_02893, A0A0F0L3U4)
  citrate = D-threo-isocitrate [RHEA:10336]
Member: methylisocitrate lyase (EC 4.1.3.30). Genes: prpB_2 (RS83_00399, A0A0F0LFS3)
  (2S,3R)-3-hydroxybutane-1,2,3-tricarboxylate = pyruvate + succinate [RHEA:16809]
Member: 3-isopropylmalate dehydratase (EC 4.2.1.33). Genes: leuC (RS83_03175, A0A0F0L723)
  (2R,3S)-3-isopropylmalate = (2S)-2-isopropylmalate [RHEA:32287]
